# enalapril pharmacodynamics pathway

Organism: Mus musculus
Source: Rat Genome Database Pathway Ontology annotations
Evidence codes: ISO sequence orthology

The pathway of enalapril-target interaction and of the biochemical or physiological responses to drug. The drug is an ACE inhibitor used for the treatment of hypertension and also for other cardiovascular and kidney diseases. Genetic variations can cause differences in the response of the organism to the drug.

Genes annotated directly: ISO from SMPDB (4):
Ren1 Ace Agt Agtr1a

Identifier: PW:0001709
Parent terms: is a ACE inhibitor pharmacodynamics pathway; is a enalapril drug pathway
